L-lysine biosynthesis via DAP pathway in Rickettsia tamurae subsp. buchneri

Class: Amino-acid biosynthesis. Proteins placed by automatic annotation (unreviewed entries).

Sub-pathway: (S)-tetrahydrodipicolinate from L-aspartate
Step 1 of 4: aspartate kinase (EC 2.7.2.4). Genes: lysC (REISMN_06240, A0A8E0WL15)
  L-aspartate + ATP = 4-phospho-L-aspartate + ADP [RHEA:23776]
Step 2 of 4: aspartate-semialdehyde dehydrogenase (EC 1.2.1.11). Genes: asd2 (REISMN_00185, A0A8E0WN37)
  L-aspartate 4-semialdehyde + phosphate + NADP(+) = 4-phospho-L-aspartate + NADPH + H(+) [RHEA:24284]
Step 3 of 4: 4-hydroxy-tetrahydrodipicolinate synthase (EC 4.3.3.7). Genes: dapA (REISMN_02310, A0A8E1C0A8)
  L-aspartate 4-semialdehyde + pyruvate = (2S,4S)-4-hydroxy-2,3,4,5-tetrahydrodipicolinate + H2O + H(+) [RHEA:34171]
Step 4 of 4: 4-hydroxy-tetrahydrodipicolinate reductase (EC 1.17.1.8). Genes: dapB (REISMN_06725, A0A8E0WL14)
  (S)-2,3,4,5-tetrahydrodipicolinate + NAD(+) + H2O = (2S,4S)-4-hydroxy-2,3,4,5-tetrahydrodipicolinate + NADH + H(+) [RHEA:35323]
  (S)-2,3,4,5-tetrahydrodipicolinate + NADP(+) + H2O = (2S,4S)-4-hydroxy-2,3,4,5-tetrahydrodipicolinate + NADPH + H(+) [RHEA:35331]

Sub-pathway: LL-2,6-diaminopimelate from (S)-tetrahydrodipicolinate (succinylase route)
Step 1 of 3: 2,3,4,5-tetrahydropyridine-2,6-dicarboxylate N-succinyltransferase (EC 2.3.1.117). Genes: dapD (REISMN_03780, A0A8E0WLW3)
  (S)-2,3,4,5-tetrahydrodipicolinate + succinyl-CoA + H2O = (S)-2-succinylamino-6-oxoheptanedioate + CoA [RHEA:17325]
Step 3 of 3: succinyl-diaminopimelate desuccinylase (EC 3.5.1.18). Genes: dapE (REISMN_03815, A0A8E0WLW6)
  N-succinyl-(2S,6S)-2,6-diaminopimelate + H2O = (2S,6S)-2,6-diaminopimelate + succinate [RHEA:22608]

Sub-pathway: DL-2,6-diaminopimelate from LL-2,6-diaminopimelate
Step 1 of 1: diaminopimelate epimerase (EC 5.1.1.7). Genes: dapF (REISMN_02250, A0A8E0WMH9)
  (2S,6S)-2,6-diaminopimelate = meso-2,6-diaminopimelate [RHEA:15393]
